Lipoprotein biosynthesis (signal peptide cleavage) in Marivirga sericea

Class: Protein modification. Proteins placed by automatic annotation (unreviewed entries).

Other members. Genes: lspA (SAMN05661096_03039, A0A1X7KQY1)
